Organism: Conexivisphaera calida. Proteins placed by automatic annotation (unreviewed entries).

Sub-pathway: AMP from IMP
Step 1 of 2: adenylosuccinate synthase (EC 6.3.4.4). Genes: purA (NAS2_0482, A0A4P2VCM0)
  IMP + L-aspartate + GTP = N(6)-(1,2-dicarboxyethyl)-AMP + GDP + phosphate + 2 H(+) [RHEA:15753]

Pathway: AMP biosynthesis via de novo pathway (purine metabolism) in Conexivisphaera calida.
